Nicotinate and nicotinamide metabolism - Sphingobium wenxiniae
KEGG pathway sbd00760
Organism: Sphingobium wenxiniae (Prokaryotes > Bacteria > Alphaproteobacteria > Sphingobium)
Derived from the reference map by orthology, which does not show that the pathway is active here.
Class: Metabolism > Metabolism of cofactors and vitamins

NAD biosynthesis, aspartate => quinolinate => NAD (module M00115, complete in this genome):
1. L-Aspartate => Iminoaspartate. L-Aspartate + Oxygen <=> Iminoaspartate + Hydrogen peroxide (R00481, EC 1.4.3.16). Catalysed by L-aspartate oxidase: ATN00_19730.
2. Iminoaspartate => Quinolinate. Quinolinate + 2 H2O + Orthophosphate <=> Iminoaspartate + Glycerone phosphate (R04292, EC 2.5.1.72). Catalysed by quinolinate synthase: ATN00_19150.
3. Quinolinate => Nicotinate D-ribonucleotide. Nicotinate D-ribonucleotide + Diphosphate + CO2 <=> Quinolinate + 5-Phospho-alpha-D-ribose 1-diphosphate (R03348, EC 2.4.2.19). Catalysed by nicotinate-nucleotide pyrophosphorylase (carboxylating): ATN00_19135.
4. Nicotinate D-ribonucleotide <=> Deamino-NAD+. ATP + Nicotinate D-ribonucleotide <=> Diphosphate + Deamino-NAD+ (R03005, EC 2.7.7.18). Catalysed by nicotinate-nucleotide adenylyltransferase: ATN00_19620.
5. Deamino-NAD+ => NAD+. ATP + Deamino-NAD+ + Ammonia <=> AMP + Diphosphate + NAD+ (R00189, EC 6.3.1.5). Catalysed by NAD+ synthase: ATN00_02835.

Further reactions:
* Succinate semialdehyde => Succinate. Succinate semialdehyde + NAD+ + H2O <=> Succinate + NADH + H+ (R00713, EC 1.2.1.16). Catalysed by succinate-semialdehyde dehydrogenase / glutarate-semialdehyde dehydrogenase: gabD (ATN00_06130).
* Succinate semialdehyde => Succinate. Succinate semialdehyde + NADP+ + H2O <=> Succinate + NADPH + H+ (R00714, EC 1.2.1.16, 1.2.1.79). Catalysed by succinate-semialdehyde dehydrogenase / glutarate-semialdehyde dehydrogenase: gabD.
* Nicotinate D-ribonucleotide => Nicotinate D-ribonucleoside. Nicotinate D-ribonucleotide + H2O <=> Nicotinate D-ribonucleoside + Orthophosphate (R03346, EC 3.1.3.5). Catalysed by 5'/3'-nucleotidase: ATN00_17025.
* Deamino-NAD+ => Nicotinate D-ribonucleotide. Deamino-NAD+ + H2O <=> AMP + Nicotinate D-ribonucleotide (R03004, EC 3.6.1.22, 3.6.1.9). Catalysed by NAD+ diphosphatase: ATN00_03310; nucleoside triphosphate diphosphatase: mazG (ATN00_13930).
* NAD+ => Nicotinamide D-ribonucleotide. NAD+ + H2O <=> AMP + Nicotinamide D-ribonucleotide (R00103, EC 3.6.1.22, 3.6.1.9). Catalysed by NAD+ diphosphatase: ATN00_03310; nucleoside triphosphate diphosphatase: mazG.
* Nicotinamide D-ribonucleotide <=> NAD+. ATP + Nicotinamide D-ribonucleotide <=> Diphosphate + NAD+ (R00137, EC 2.7.7.18). Catalysed by nicotinate-nucleotide adenylyltransferase: ATN00_19620.
* NAD+ => NADP+. ATP + NAD+ <=> ADP + NADP+ (R00104, EC 2.7.1.23). Catalysed by NAD+ kinase: ppnK (ATN00_16540).
* NAD+ => Nicotinamide. NAD+ + Histone N6-acetyl-L-lysine + H2O <=> Nicotinamide + Histone-L-lysine + O-Acetyl-ADP-ribose + H+ (R10633, EC 2.3.1.286). Catalysed by NAD-dependent protein deacetylase/lipoamidase: ATN00_12550.
* NAD+ => Nicotinamide. NAD+ + Protein N6-acetyl-L-lysine + H2O <=> Nicotinamide + Protein lysine + O-Acetyl-ADP-ribose + H+ (R10634, EC 2.3.1.286). Catalysed by NAD-dependent protein deacetylase/lipoamidase: ATN00_12550.
* NAD+ <=> NADP+. NADPH + NAD+ + H+ <=> NADP+ + NADH + H+ (R13176, EC 7.1.1.1). Catalysed by proton-translocating NAD(P)+ transhydrogenase subunit alpha: ATN00_09245, ATN00_09250; proton-translocating NAD(P)+ transhydrogenase subunit beta: ATN00_09255.
* Nicotinamide D-ribonucleotide => Nicotinate D-ribonucleotide. Nicotinamide D-ribonucleotide + H2O <=> Nicotinate D-ribonucleotide + Ammonia (R02322, EC 3.5.1.42). Catalysed by nicotinamide-nucleotide amidase: ATN00_05040, ATN00_12345, ATN00_13975.
* Nicotinamide D-ribonucleotide => Nicotinamide-beta-riboside. Nicotinamide D-ribonucleotide + H2O <=> Nicotinamide-beta-riboside + Orthophosphate (R02323, EC 3.1.3.5). Catalysed by 5'/3'-nucleotidase: ATN00_17025.

Modules complete in this genome:
* NAD biosynthesis, aspartate => quinolinate => NAD (M00115)
